Organism: Ananas comosus
Source: MapMan bin assignment (PLAZA 5.0)

Genes assigned to this bin (7):
LOC109708179 LOC109709345 LOC109709789 LOC109714253 LOC109714358 LOC109714813 LOC109716018

MapMan bin: Solute transport > channels > MIP family > tonoplast intrinsic protein (TIP)
Identifier: 24.3.1.3
Parent bin: Solute transport > channels > MIP family
